L-isoleucine biosynthesis in Jiangella rhizosphaerae

Class: Amino-acid biosynthesis. Proteins placed by automatic annotation (unreviewed entries).

Sub-pathway: 2-oxobutanoate from pyruvate
Step 1 of 3: (R)-citramalate synthase (EC 2.3.3.21). Genes: DY240_11800 (A0A418KRC8)
  pyruvate + acetyl-CoA + H2O = (3R)-citramalate + CoA + H(+) [RHEA:19045]

Sub-pathway: L-isoleucine from 2-oxobutanoate
Step 1 of 4: acetolactate synthase (EC 2.2.1.6). Genes: DY240_03600 (A0A418KVS0), DY240_03605 (A0A418KWP0)
  2 pyruvate + H(+) = (2S)-2-acetolactate + CO2 [RHEA:25249]
Step 2 of 4: ketol-acid reductoisomerase (NADP(+)) (EC 1.1.1.86); ketol-acid reductoisomerase [NAD(P)(+)] (EC 1.1.1.383). Genes: ilvC (DY240_03610, A0A418KVV1)
  (2R)-2,3-dihydroxy-3-methylbutanoate + NADP(+) = (2S)-2-acetolactate + NADPH + H(+) [RHEA:22068]
  (2R,3R)-2,3-dihydroxy-3-methylpentanoate + NADP(+) = (S)-2-ethyl-2-hydroxy-3-oxobutanoate + NADPH + H(+) [RHEA:13493]
Step 3 of 4: dihydroxy-acid dehydratase (EC 4.2.1.9). Genes: ilvD (DY240_25270, A0A418KIZ0)
  (2R,3R)-2,3-dihydroxy-3-methylpentanoate = (S)-3-methyl-2-oxopentanoate + H2O [RHEA:27694]
  (2R)-2,3-dihydroxy-3-methylbutanoate = 3-methyl-2-oxobutanoate + H2O [RHEA:24809]
Step 4 of 4: branched-chain-amino-acid transaminase (EC 2.6.1.42). Genes: DY240_11790 (A0A418KRX1)
  L-isoleucine + 2-oxoglutarate = (S)-3-methyl-2-oxopentanoate + L-glutamate [RHEA:24801]
  L-leucine + 2-oxoglutarate = 4-methyl-2-oxopentanoate + L-glutamate [RHEA:18321]
  L-valine + 2-oxoglutarate = 3-methyl-2-oxobutanoate + L-glutamate [RHEA:24813]
